Purine metabolism - Candidatus Rickettsia kotlanii
KEGG pathway rkt00230
Organism: Candidatus Rickettsia kotlanii (Prokaryotes > Bacteria > Alphaproteobacteria > Rickettsia)
Derived from the reference map by orthology, which does not show that the pathway is active here.
Only part of this genome's gene assignments is listed here.
Class: Metabolism > Nucleotide metabolism

## Adenine ribonucleotide biosynthesis, IMP => ADP,ATP (module M00049, partly present)
1) IMP => N6-(1,2-Dicarboxyethyl)-AMP. Reaction R01135.
2) N6-(1,2-Dicarboxyethyl)-AMP => AMP. Reaction R01083.
3) AMP <=> ADP. ATP + AMP <=> 2 ADP (R00127, EC 2.7.4.3). Catalysed by adenylate kinase: adk (FLA4_00610).
4) ADP <=> ATP. ATP + NDP <=> ADP + Nucleoside triphosphate (R00331, EC 2.7.4.6). Catalysed by nucleoside-diphosphate kinase: ndk (FLA4_04960).

## Guanine ribonucleotide biosynthesis, IMP => GDP,GTP (module M00050, partly present)
1) IMP => Xanthosine 5'-phosphate. Reaction R01130.
2) Xanthosine 5'-phosphate => GMP. Reaction R01230 or R01231.
3) GMP <=> GDP. ATP + GMP <=> ADP + GDP (R00332, EC 2.7.4.8). Catalysed by guanylate kinase: gmk (FLA4_02410).
4) GDP <=> GTP. ATP + GDP <=> ADP + GTP (R00330, EC 2.7.4.6). Catalysed by nucleoside-diphosphate kinase: ndk.

## Further reactions
1-(5-Phospho-D-ribosyl)-5-amino-4-imidazolecarboxylate <=> 1-(5'-Phosphoribosyl)-5-amino-4-(N-succinocarboxamide)-imidazole. ATP + 1-(5-Phospho-D-ribosyl)-5-amino-4-imidazolecarboxylate + L-Aspartate <=> ADP + Orthophosphate + 1-(5'-Phosphoribosyl)-5-amino-4-(N-succinocarboxamide)-imidazole (R04591, EC 6.3.2.6). Catalysed by phosphoribosylaminoimidazole-succinocarboxamide synthase: purC (FLA4_07040).
dAMP <=> dADP. ATP + dAMP <=> ADP + dADP (R01547, EC 2.7.4.3). Catalysed by adenylate kinase: adk.
dADP <=> dATP. ATP + dADP <=> ADP + dATP (R01137, EC 2.7.4.6). Catalysed by nucleoside-diphosphate kinase: ndk.
dGDP <=> dGTP. ATP + dGDP <=> ADP + dGTP (R01857, EC 2.7.4.6). Catalysed by nucleoside-diphosphate kinase: ndk.
dGMP <=> dGDP. ATP + dGMP <=> ADP + dGDP (R02090, EC 2.7.4.8). Catalysed by guanylate kinase: gmk.
dZMP => dZDP. dZMP + ATP <=> dZDP + ADP (R12852, EC 2.7.4.8). Catalysed by guanylate kinase: gmk.
dZDP => dZTP. dZDP + ATP <=> dZTP + ADP (R12853, EC 2.7.4.6). Catalysed by nucleoside-diphosphate kinase: ndk.
IDP <=> ITP. ATP + IDP <=> ADP + ITP (R00722, EC 2.7.4.6). Catalysed by nucleoside-diphosphate kinase: ndk.
dIDP <=> dITP. ATP + dIDP <=> ADP + dITP (R03530, EC 2.7.4.6). Catalysed by nucleoside-diphosphate kinase: ndk.
